Organism: Macaca mulatta

Receptors in cell-cell communication lists:
1. ICAM1 (Intercellular adhesion molecule 1): listed by ConnectomeDB2025; inferred from the human pair; PMID 22866263
2. LOC719831: listed by ConnectomeDB2025; inferred from the human pair; PMID 27595232

Ligand: MUC1